Glycogen biosynthesis in Allomuricauda ruestringensis DSM 13258

Class: Glycan biosynthesis. Proteins placed by automatic annotation (unreviewed entries).

Other members. Genes: glgB (Murru_2397, G2PP50)
